AMP biosynthesis via de novo pathway in Fusobacterium gonidiaformans 3-1-5R

Class: Purine metabolism. Proteins placed by automatic annotation (unreviewed entries).

Sub-pathway: AMP from IMP
Step 1 of 2: adenylosuccinate synthase (EC 6.3.4.4). Genes: purA (FSBG_00275, E5BF97)
  IMP + L-aspartate + GTP = N(6)-(1,2-dicarboxyethyl)-AMP + GDP + phosphate + 2 H(+) [RHEA:15753]
Step 2 of 2: adenylosuccinate lyase (EC 4.3.2.2). Genes: purB (FSBG_01402, E5BHD2)
  N(6)-(1,2-dicarboxyethyl)-AMP = fumarate + AMP [RHEA:16853]
  (2S)-2-[5-amino-1-(5-phospho-beta-D-ribosyl)imidazole-4-carboxamido]succinate = 5-amino-1-(5-phospho-beta-D-ribosyl)imidazole-4-carboxamide + fumarate [RHEA:23920]
